3,4-dihydroxybenzoate biosynthesis in Streptomyces chartreusis

Class: Aromatic compound metabolism. Proteins placed by automatic annotation (unreviewed entries).

Sub-pathway: 3,4-dihydroxybenzoate from 3-dehydroquinate
Step 2 of 2: 3-dehydroshikimate dehydratase (EC 4.2.1.118). Genes: HUT05_08575 (A0A7H8T322)
  3-dehydroshikimate = 3,4-dihydroxybenzoate + H2O [RHEA:24848]
